Organism: Homo sapiens
Evidence: text mining, prediction, high-throughput screens or automatic expansion of pathway diagrams; not curated as such by hand

Text-mined or predicted regulation:
- ESR1 (Estrogen receptor) regulates transcription of [this gene product] [HTRIdb, PAZAR, DoRothEA confidence D; PMID 18414489]
- Transcription factors without a cited paper, each regulates transcription of [this gene product]: CEBPA, EGR1, HNF4A, MITF, RUNX1, TFAP2C [PAZAR, DoRothEA confidence D]; CEBPB, MAX, MYC [ENCODE-proximal]; CTCF [ENCODE-distal, PAZAR, DoRothEA confidence D]; E2F4, STAT1 [ARACNe-GTEx, PAZAR, DoRothEA confidence D]; E2F6, EP300 [ENCODE-distal]; ETS1 [PAZAR, ReMap, DoRothEA confidence B]; FOS [ENCODE-proximal, PAZAR, DoRothEA confidence D]; GLYR1, IRF3, IRF9, SMAD5 [ReMap, DoRothEA confidence D]

Target: IARS1
Identifier: P41252
Protein name: Isoleucine--tRNA ligase, cytoplasmic